# Selenocompound metabolism - Pseudomonas cremoricolorata
KEGG pathway psw00450
Organism: Pseudomonas cremoricolorata (Prokaryotes > Bacteria > other Gammaproteobacteria > Pseudomonas)
Projected from a reference pathway through KEGG orthologs, so not all of it need apply to this organism.
Class: Metabolism > Metabolism of other amino acids

Reactions:
- Selenate => Adenylyl selenate. ATP + Selenate <=> Diphosphate + Adenylyl selenate (R04929, EC 2.7.7.4). Catalysed by bifunctional enzyme CysN/CysC: LK03_09940; sulfate adenylyltransferase subunit 2: LK03_09930.
- Se-Methyl-L-selenocysteine => Methaneselenol. Se-Methyl-L-selenocysteine + H2O <=> Pyruvate + Ammonia + Methaneselenol (R09366, EC 4.4.1.1). Catalysed by cystathionine gamma-lyase: LK03_12040.
- Selenohomocysteine => L-Selenomethionine. Selenohomocysteine + 5-Methyltetrahydropteroyltri-L-glutamate <=> L-Selenomethionine + Tetrahydropteroyltri-L-glutamate (R09365, EC 2.1.1.13, 2.1.1.14). Catalysed by 5-methyltetrahydrofolate--homocysteine methyltransferase: LK03_16170; 5-methyltetrahydropteroyltriglutamate--homocysteine methyltransferase: LK03_02135.
- L-Selenomethionine => Methaneselenol. L-Selenomethionine + H2O <=> Methaneselenol + Ammonia + 2-Oxobutanoate (R04770, EC 4.4.1.1, 4.4.1.11). Catalysed by cystathionine gamma-lyase: LK03_12040; methionine-gamma-lyase: LK03_09950.
- L-Selenomethionine => Selenomethionyl-tRNA(Met). ATP + L-Selenomethionine + tRNA(Met) <=> AMP + Diphosphate + Selenomethionyl-tRNA(Met) (R04773, EC 6.1.1.10). Catalysed by methionyl-tRNA synthetase: metG (LK03_00670).

Compounds on the reference map, across all species:
Protein; L-Alanine; Hydrogen selenide; Dimethyl selenide; Selenophosphoric acid; L-Selenomethionine; Selenomethionyl-tRNA(Met); Selenite; Adenylyl selenate; L-Selenocysteine; Se-Methyl-L-selenocysteine; Se-Methylselenomethionine; gamma-Glutamyl-Se-methylselenocysteine; Selenate; Selenohomocysteine; L-Selenocystathionine; Methaneselenol; L-Seryl-tRNA(Sec); L-Selenocysteinyl-tRNA(Sec); O-Phosphoseryl-tRNA(Sec); Selenodiglutathione; Glutathioselenol; Trimethylselenonium; 1-Methylseleno-N-acetyl-D-galactosamine; Methylselenic acid; Methylselenopyruvate; Methylselenocysteine Se-oxide
